# Lipid metabolism > lipid degradation > fatty acid degradation > auxiliary degradation activities

Organism: Phyllostachys edulis
Source: MapMan bin assignment (PLAZA 5.0)

Lipid metabolism > lipid degradation > fatty acid degradation > auxiliary degradation activities > dodecenoyl-CoA isomerase (4):
- PH02Gene49514
- PH02Gene24862
- PH02Gene24861
- PH02Gene24863

Lipid metabolism > lipid degradation > fatty acid degradation > auxiliary degradation activities > dienoyl-CoA isomerase (1):
- PH02Gene05800

Lipid metabolism > lipid degradation > fatty acid degradation > auxiliary degradation activities > dienoyl-CoA reductase (2):
PH02Gene01772 PH02Gene22018

Lipid metabolism > lipid degradation > fatty acid degradation > auxiliary degradation activities > acyl-CoA thioesterase (7):
PH02Gene20323, PH02Gene20207, PH02Gene20822, PH02Gene43349, PH02Gene20823, PH02Gene24256, PH02Gene18001

Identifier: 5.7.3.5
Parent bin: Lipid metabolism > lipid degradation > fatty acid degradation
Child terms with annotated genes: Lipid metabolism > lipid degradation > fatty acid degradation > auxiliary degradation activities > dodecenoyl-CoA isomerase (4); Lipid metabolism > lipid degradation > fatty acid degradation > auxiliary degradation activities > dienoyl-CoA isomerase (1); Lipid metabolism > lipid degradation > fatty acid degradation > auxiliary degradation activities > dienoyl-CoA reductase (2); Lipid metabolism > lipid degradation > fatty acid degradation > auxiliary degradation activities > acyl-CoA thioesterase (7)
